AGORA2 Arcobacter butzleri ED 1: Glycolysis/gluconeogenesis
Organism: Arcobacter butzleri ED 1
22 reactions and 25 genes.

reaction | equation | compartment | EC | gene rule | PMID
alcohol dehydrogenase (ethanol) | Ethanol + Nicotinamide adenine dinucleotide ⇌ Acetaldehyde + proton + Nicotinamide adenine dinucleotide - reduced | cytosol | 1.1.1.1, 1.1.1.71 | (WP_014468372.1 or ABED_RS03730) or (ABED_RS03730 or WP_014468372.1) | -
Aldehyde Dehydrogenase (Acetaldehyde, NAD) | Acetaldehyde + Water + Nicotinamide adenine dinucleotide → Acetate + 2 proton + Nicotinamide adenine dinucleotide - reduced | cytosol | 1.2.1.3, 1.2.1.5 | ABED_RS01805 or WP_014469408.1 or WP_014468167.1 | -
Acetyl Coenzyme A Synthetase | Acetate + ATP + Coenzyme A → Acetyl-CoA + AMP + Diphosphate | cytosol | 6.2.1.1 | ABED_RS08915 | -
pyruvate dehydrogenase (dihydrolipoamide) reversible | S-Acetyldihydrolipoamide + Coenzyme A ⇌ Acetyl-CoA + dihydrolipoamide | cytosol | 2.3.1.12 | ABED_RS06985 | -
pyruvate dehydrogenase (dihydrolipoamide dehydrogenase) | dihydrolipoamide + Nicotinamide adenine dinucleotide → proton + lipoamide + Nicotinamide adenine dinucleotide - reduced | cytosol | 1.8.1.4 | ABED_RS06990 | -
Enolase | D-Glycerate 2-phosphate ⇌ Water + Phosphoenolpyruvate | cytosol | 4.2.1.11 | 944546.4.2060_3.peg | -
Pyruvate Kinase | ADP + proton + Phosphoenolpyruvate → ATP + Pyruvate | cytosol | 2.7.1.40 | 944546.4.243_36.peg | -
Fructose-Bisphosphate Aldolase | D-Fructose 1,6-bisphosphate ⇌ Dihydroxyacetone phosphate + Glyceraldehyde 3-phosphate | cytosol | 4.1.2.13 | 944546.4.355_5.peg | -
Triose-Phosphate Isomerase | Dihydroxyacetone phosphate ⇌ Glyceraldehyde 3-phosphate | cytosol | 5.3.1.1 | 944546.4.1939_45.peg | -
glyceraldehyde-3-phosphate dehydrogenase (NADP+) irreversible | Glyceraldehyde 3-phosphate + Water + Nicotinamide adenine dinucleotide phosphate → 3-Phospho-D-glycerate + 2 proton + Nicotinamide adenine dinucleotide phosphate - reduced | cytosol | - | ABED_RS10000 | -
Phosphoglycerate Kinase | 3-Phospho-D-glycerate + ATP ⇌ 3-Phospho-D-glyceroyl phosphate + ADP | cytosol | 2.7.2.3 | 944546.4.1938_30.peg | -
Diphosphoglyceromutase | 3-Phospho-D-glyceroyl phosphate ⇌ 2,3-bisphosphonato-D-glycerate(5-) + proton | cytosol | 5.4.2.4 | ABED_RS03920 or ABED_RS08140 | -
Glyceraldehyde-3-Phosphate Dehydrogenase | Glyceraldehyde 3-phosphate + Nicotinamide adenine dinucleotide + hydrogenphosphate ⇌ 3-Phospho-D-glyceroyl phosphate + proton + Nicotinamide adenine dinucleotide - reduced | cytosol | 1.2.1.12, 1.2.1.59 | 944546.4.133_11.peg or 944546.4.1937_11.peg | -
D-Glyceraldehyde-3-phosphate:NADP+ oxidoreductase(phosphorylating) | Glyceraldehyde 3-phosphate + Nicotinamide adenine dinucleotide phosphate + hydrogenphosphate ⇌ 3-Phospho-D-glyceroyl phosphate + proton + Nicotinamide adenine dinucleotide phosphate - reduced | cytosol | 1.2.1.13, 1.2.1.59 | 944546.4.1953_12.peg | -
Phosphoglycerate Mutase | D-Glycerate 2-phosphate ⇌ 3-Phospho-D-glycerate | cytosol | 5.4.2.1, 5.4.2.11, 5.4.2.12 | 944546.4.1725_34.peg | -
Fructose-Bisphosphatase | D-Fructose 1,6-bisphosphate + Water → D-Fructose 6-phosphate + hydrogenphosphate | cytosol | 3.1.3.11 | 944546.4.1148_8.peg | -
beta-D-Glucose 6-phosphate ketol-isomerase | beta-D-glucose 6-phosphate ⇌ D-Fructose 6-phosphate | cytosol | 5.3.1.9 | WP_014468474.1 or ABED_RS03910 | -
Glucose-6-Phosphate Isomerase | D-Glucose 6-phosphate ⇌ D-Fructose 6-phosphate | cytosol | 5.3.1.9 | 944546.4.771_27.peg | -
Phosphofructokinase | ATP + D-Tagatose 6-phosphate → ADP + proton + D-Tagatose 1,6-biphosphate | cytosol | 2.7.1.11 | WP_014469366.1 | -
Phosphoglucomutase | D-Glucose 1-phosphate ⇌ D-Glucose 6-phosphate | cytosol | 5.4.2.2, 5.4.2.5, 5.4.2.8 | ABED_RS08140 or ABED_RS03920 | -
alpha-D-Glucose 6-phosphate ketol-isomerase | D-Glucose 6-phosphate ⇌ beta-D-glucose 6-phosphate | cytosol | 5.3.1.9 | WP_014468474.1 or ABED_RS03910 | -
D-Glyceraldehyde:NAD+ Oxidoreductase Ec:1.2.1.3 | D-Glyceraldehyde + Water + Nicotinamide adenine dinucleotide ⇌ D-glycerate + 2 proton + Nicotinamide adenine dinucleotide - reduced | cytosol | 1.2.1.3 | ABED_RS01805 or WP_014469408.1 or WP_014468167.1 | -

Genes: ABED_RS08915, WP_014468372.1, ABED_RS03730, ABED_RS01805, WP_014469408.1, WP_014468167.1, ABED_RS03920, ABED_RS08140, ABED_RS10000, 944546.4.2060_3.peg, 944546.4.355_5.peg, 944546.4.1148_8.peg, WP_014468474.1, ABED_RS03910, 944546.4.133_11.peg, 944546.4.1937_11.peg, 944546.4.1953_12.peg, ABED_RS06985, ABED_RS06990, WP_014469366.1, 944546.4.771_27.peg, 944546.4.1938_30.peg, 944546.4.1725_34.peg, 944546.4.243_36.peg, 944546.4.1939_45.peg